CTP biosynthesis via salvage pathway in Alca torda

Class: Pyrimidine metabolism. Proteins placed by automatic annotation (unreviewed entries).

Sub-pathway: CTP from cytidine
Step 1 of 3: uridine/cytidine kinase (EC 2.7.1.48). Genes: Uck1 (ALCTOR_R01140, A0A7K6YFJ2)
  uridine + ATP = UMP + ADP + H(+) [RHEA:16825]
  cytidine + ATP = CMP + ADP + H(+) [RHEA:24674]
Step 1 of 3: uridine/cytidine kinase (EC 2.7.1.48). Genes: Uck2 (ALCTOR_R07335, A0A7K6YA50), Uckl1_2 (ALCTOR_R06968, A0A7K6YU05)
  cytidine + ATP = CMP + ADP + H(+) [RHEA:24674]
  uridine + ATP = UMP + ADP + H(+) [RHEA:16825]
